# beta-Lactam resistance - Shewanella marisflavi
KEGG pathway smav01501
Organism: Shewanella marisflavi (Prokaryotes > Bacteria > other Gammaproteobacteria > Shewanella)
Genes are placed on KEGG's reference pathway by orthology. The organism may not use every step.
Class: Human Diseases > Drug resistance: antimicrobial

[Interactions and regulation (reference wiring, genes placed by orthology)]
* CFF01_11215 [nagZ] indirectly inhibits CFF01_04310 [blaI].
* CFF01_09490 [ampC] inhibits beta-Lactam antibiotics.
* beta-Lactam antibiotics inhibits CFF01_01045 [mrcA], mrdA, CFF01_17025 [ftsI] and the complex of CFF01_00165 [acrB] group (CFF01_00165 [acrB], CFF01_10100 [acrB], CFF01_14095 [acrB], CFF01_13570 [acrB]) + CFF01_00160 [acrA] group (CFF01_00160 [acrA], CFF01_13575 [acrA], CFF01_14100 [acrA], CFF01_10105 [acrA], CFF01_13500 [acrA]) + CFF01_02605 [tolC]/CFF01_14090 [oprM].
* beta-Lactam antibiotics indirectly activates CFF01_04995 [ampG].
* beta-Lactam antibiotics activates CFF01_04305 [blaR1].
* CFF01_04305 [blaR1] inhibits CFF01_04310 [blaI].
* CFF01_04995 [ampG] indirectly activates CFF01_11215 [nagZ].
* CFF01_15955 [oxa] inhibits beta-Lactam antibiotics.

[Genes]
* CFF01_04995: AmpG family muropeptide MFS transporter [K08218]
* CFF01_11215: beta-N-acetylhexosaminidase [K01207; EC 3.2.1.52]
* CFF01_09490: serine hydrolase [K01467; EC 3.5.2.6]
* CFF01_04305: energy transducer TonB [K02172]
* CFF01_04310: transcriptional regulator [K02171]
* CFF01_00160: efflux RND transporter periplasmic adaptor subunit [K03585]
* CFF01_13575: efflux transporter periplasmic adaptor subunit [K03585]
* CFF01_14100: efflux transporter periplasmic adaptor subunit [K03585]
* CFF01_10105: MexH family multidrug efflux RND transporter periplasmic adaptor subunit [K03585]
* CFF01_13500: efflux transporter periplasmic adaptor subunit [K03585]
* CFF01_00165: hydrophobe/amphiphile efflux-1 family RND transporter [K18138]
* CFF01_10100: multidrug transporter AcrB [K18138]
* CFF01_14095: multidrug efflux RND transporter permease subunit [K18138]
* CFF01_13570: hydrophobe/amphiphile efflux-1 family RND transporter [K18138]
* CFF01_14090: RND transporter [K18139]
* CFF01_02605: outer membrane channel protein TolC [K12340]
* CFF01_01045: penicillin-sensitive transpeptidase [K05366; EC 2.4.99.28, 3.4.16.4]
* mrdA (CFF01_04745): penicillin-binding protein 2 [K05515; EC 3.4.16.4]
* CFF01_17025: peptidoglycan glycosyltransferase FtsI [K03587; EC 3.4.16.4]
* CFF01_15955: class D beta-lactamase [K17838; EC 3.5.2.6]
